A KEGG organism pathway
Organism: Salimicrobium sp. PL1-032A (Prokaryotes > Bacteria > Bacilli > Salimicrobium)
Genes are placed on KEGG's reference pathway by orthology. The organism may not use every step.
Only part of this genome's gene assignments is listed here.

## Reaction sequence 1
Step 1: Phosphoenolpyruvate + CO2 => Oxaloacetate. Orthophosphate + Oxaloacetate <=> H2O + Phosphoenolpyruvate + CO2 (R00345, EC 4.1.1.31). Catalysed by phosphoenolpyruvate carboxylase: ppc (U0355_12105).
Step 2: Oxaloacetate => (S)-Malate. (S)-Malate + NAD+ <=> Oxaloacetate + NADH + H+ (R00342, EC 1.1.1.37). Catalysed by malate dehydrogenase: mdh (U0355_05470).

## Further reactions
  D-Glyceraldehyde 3-phosphate <=> Glycerone phosphate (R01015, EC 5.3.1.1). Catalysed by triosephosphate isomerase (TIM): tpiA (U0355_04495).
  D-Fructose 6-phosphate + D-Glyceraldehyde 3-phosphate <=> D-Erythrose 4-phosphate + D-Xylulose 5-phosphate (R01067, EC 2.2.1.1). Catalysed by transketolase: tkt (U0355_07410).
  D-Erythrose 4-phosphate + D-Fructose 6-phosphate => Sedoheptulose 7-phosphate + D-Glyceraldehyde 3-phosphate. Sedoheptulose 7-phosphate + D-Glyceraldehyde 3-phosphate <=> D-Erythrose 4-phosphate + D-Fructose 6-phosphate (R08575, EC 2.2.1.2). Catalysed by transaldolase: fsa (U0355_03040).
  Sedoheptulose 7-phosphate + D-Glyceraldehyde 3-phosphate <=> D-Ribose 5-phosphate + D-Xylulose 5-phosphate (R01641, EC 2.2.1.1). Catalysed by transketolase: tkt.
  D-Ribose 5-phosphate <=> D-Ribulose 5-phosphate (R01056, EC 5.3.1.6). Catalysed by ribose 5-phosphate isomerase A: rpiA (U0355_02575).
  D-Xylulose 5-phosphate => D-Ribulose 5-phosphate. D-Ribulose 5-phosphate <=> D-Xylulose 5-phosphate (R01529, EC 5.1.3.1). Catalysed by ribulose-phosphate 3-epimerase: rpe (U0355_07880).
  Pyruvate => Phosphoenolpyruvate. ATP + Pyruvate + Orthophosphate <=> AMP + Phosphoenolpyruvate + Diphosphate (R00206, EC 2.7.9.1). Catalysed by pyruvate, orthophosphate dikinase: ppdK (U0355_10385).

Name of this pathway: Carbon fixation in photosynthetic organisms - Salimicrobium sp. PL1-032A
KEGG pathway sapl00710
Class: Metabolism > Energy metabolism

## Modules complete in this genome
  CAM (Crassulacean acid metabolism), dark (M00168)
